Glutathione metabolism in Diutina rugosa

Class: Sulfur metabolism. Proteins placed by automatic annotation (unreviewed entries).

Member: gamma-glutamyltransferase (EC 2.3.2.2); glutathione gamma-glutamate hydrolase (EC 3.4.19.13). Genes: DIURU_004737 (A0A642UF25)
  an N-terminal (5-L-glutamyl)-[peptide] + an alpha-amino acid = 5-L-glutamyl amino acid + an N-terminal L-alpha-aminoacyl-[peptide] [RHEA:23904]
  glutathione + H2O = L-cysteinylglycine + L-glutamate [RHEA:28807]
  an S-substituted glutathione + H2O = an S-substituted L-cysteinylglycine + L-glutamate [RHEA:59468]
Member: glutathione gamma-glutamate hydrolase (EC 3.4.19.13); gamma-glutamyltransferase (EC 2.3.2.2). Genes: DIURU_001862 (A0A642USW6)
  an S-substituted glutathione + H2O = an S-substituted L-cysteinylglycine + L-glutamate [RHEA:59468]
  glutathione + H2O = L-cysteinylglycine + L-glutamate [RHEA:28807]
  an N-terminal (5-L-glutamyl)-[peptide] + an alpha-amino acid = 5-L-glutamyl amino acid + an N-terminal L-alpha-aminoacyl-[peptide] [RHEA:23904]
